Organism: Panurus biarmicus. Proteins placed by automatic annotation (unreviewed entries).

Sub-pathway: alpha-D-mannose 1-phosphate from D-fructose 6-phosphate
Step 1 of 2: mannose-6-phosphate isomerase (EC 5.3.1.8). Genes: Mpi (PANBIA_R03153, A0A7K6ML84)
  D-mannose 6-phosphate = D-fructose 6-phosphate [RHEA:12356]
Step 2 of 2: phosphomannomutase (EC 5.4.2.8). Genes: Pmm2 (PANBIA_R06149, A0A7K6M0H4), Pmm1 (PANBIA_R03159, A0A7K6MAS8)
  alpha-D-mannose 1-phosphate = D-mannose 6-phosphate [RHEA:11140]

Not placed at a step:
Other members. Genes: Gmppba (PANBIA_R00341, A0A7K6MCC4)

Pathway: GDP-alpha-D-mannose biosynthesis (nucleotide-sugar biosynthesis) in Panurus biarmicus.
